MapMan bin: RNA biosynthesis > DNA-dependent RNA polymerase (Pol) complexes > Pol III catalytic components > subunit 1
Species: Brassica napus
Database: MapMan bin assignment (PLAZA 5.0)
Identifier: 15.1.3.1
Parent bin: RNA biosynthesis > DNA-dependent RNA polymerase (Pol) complexes > Pol III catalytic components

Genes assigned to this bin (1):
- A02p06630
